Pathway: Nucleotide excision repair - Segatella oris
KEGG pathway poc03420
Organism: Segatella oris (Prokaryotes > Bacteria > Bacteroidota > Segatella)
Derived from the reference map by orthology, which does not show that the pathway is active here.
Class: Genetic Information Processing > Replication and repair

## Genes
mfd (NCTC13071_00329): Transcription-repair-coupling factor [K03723; EC 5.6.2.4]
uvrA_1 (NCTC13071_01472): Excinuclease ABC subunit A [K03701]
uvrA_2 (NCTC13071_01784): Excinuclease ABC subunit A [K03701]
uvrB (NCTC13071_01602): excinuclease ABC subunit B [K03702]
uvrC (NCTC13071_00510): Excinuclease ABC subunit C [K03703]
pcrA_1 (NCTC13071_00637): ATP-dependent DNA helicase pcrA [K03657; EC 5.6.2.4]
pcrA_2 (NCTC13071_01620): ATP-dependent DNA helicase pcrA [K03657; EC 5.6.2.4]
polA (NCTC13071_00516): DNA polymerase I [K02335; EC 2.7.7.7]
ligA (NCTC13071_01286): DNA ligase [K01972; EC 6.5.1.2]
